Reactions with no subsystem in Bacteroides luti DSM 26991
Subsystem of AGORA2 Bacteroides luti DSM 26991, a genome-scale metabolic model of Bacteroides luti DSM 26991, version 2.01. It holds 14 reactions and 4 genes.

1. ATP synthase (four protons for one ATP), periplasmatic
   ADP [cytosol] + 4 H+ [periplasm] + phosphate [cytosol] -> ATP [cytosol] + H2O [cytosol] + 3 H+ [cytosol]

2. cytochrome oxidase bd (ubiquinol-8: 2 protons), periplasmatic
   2 H+ [cytosol] + 0.5 O2 [cytosol] + Ubiquinol-8 [cytosol] -> H2O [cytosol] + 2 H+ [periplasm] + Ubiquinone-8 [cytosol]

3. hydrogen:ferredoxin oxidoreductase, EC 1.12.7.2
   Reduced ferredoxin -> Oxidized ferredoxin + Hydrogen  (cytosol)

4. hydrogenase (ubiquinone-8: 2 protons), periplasmatic
   Hydrogen [cytosol] + 2 H+ [cytosol] + Ubiquinone-8 [cytosol] -> 2 H+ [periplasm] + Ubiquinol-8 [cytosol]

5. NADH dehydrogenase (ubiquinone-8 ), EC 1.6.5.3
   H+ + NADH + Ubiquinone-8 -> NAD+ + Ubiquinol-8  (cytosol)
   Genes: BUC21_RS08845 or BUC21_RS03035

6. NADH dehydrogenase (ubiquinone-8 & 3.5 protons), periplasmatic
   4.5 H+ [cytosol] + NADH [cytosol] + Ubiquinone-8 [cytosol] -> 3.5 H+ [periplasm] + NAD+ [cytosol] + Ubiquinol-8 [cytosol]

7. NADH dehydrogenase (demethylmenaquinone-8 & 0 protons), EC 1.6.5.3
   2-Demethylmenaquinone 8 + H+ + NADH -> 2-Demethylmenaquinol 8 + NAD+  (cytosol)
   Genes: BUC21_RS08845 or BUC21_RS03035

8. Cytochrome c nitrite reductase, EC 1.7.2.2
   6 Ferricytochrome c + 2 H2O + Ammonium <-> 6 Ferrocytochrome C + 8 H+ + Nitrite  (cytosol)
   Genes: BUC21_RS12430

9. nitrite Reductase (NADH), EC 1.7.1.15
   5 H+ + 3 NADH + Nitrite -> 2 H2O + 3 NAD+ + Ammonium  (cytosol)
   Genes: unknown genes and BUC21_RS05205

10. Nitrite reductase (NADP), EC 1.7.1.4
   5 H+ + 3 NADPH + Nitrite -> 2 H2O + 3 NADP+ + Ammonium  (cytosol)
   Genes: BUC21_RS05205

11. cytochrome oxidase bd (menaquinol-8: 2 protons), periplasmatic
   2 H+ [cytosol] + Menaquinol 8 [cytosol] + 0.5 O2 [cytosol] -> H2O [cytosol] + 2 H+ [periplasm] + Menaquinone 8 [cytosol]

12. NADH dehydrogenase (menaquinone-8 & 0 protons), EC 1.6.5.3
   H+ + Menaquinone 8 + NADH -> Menaquinol 8 + NAD+  (cytosol)
   Genes: BUC21_RS03035 or BUC21_RS08845

13. Nitrate reductase (Menaquinol-8), periplasmatic
   2 H+ [cytosol] + Menaquinol 8 [cytosol] + Nitrate [cytosol] -> H2O [cytosol] + 2 H+ [periplasm] + Menaquinone 8 [cytosol] + Nitrite [cytosol]

14. bio1
   0.0030965 10-Formyltetrahydrofolate + 0.0030965 2-Demethylmenaquinone 8 + 0.0030965 5-Methyltetrahydrofolate + 0.0030965 acyl carrier protein + 0.025011 Peptidoglycan polymer (n subunits) + 0.0030965 Adenosylcobalamin + 0.42793 L-alanine + 0.0030965 S-Adenosyl-L-methionine + 0.2467 L-arginine + 0.20083 L-asparagine + 0.20083 L-aspartate + 40.1102 ATP + 0.0030965 calcium(2+) + 0.0030965 Chloride + 0.010648 cardiolipin (tetraoctadecanoyl, n-C18:0) + 0.010648 cardiolipin (14-methyl-hexadecanoyl, anteiso-C17) + 0.010648 cardiolipin (15-methyl-hexadecanoyl, iso-C17) + 0.0030965 CoA + 0.0030965 Co2+ + 0.025011 core oligosaccharide lipid A + 0.084104 CTP + 0.0030965 Cu2+ + 0.076147 L-cysteine + 0.020253 dATP + 0.011793 dCTP + 0.011793 dGTP + DNA replication + 0.02504 dTDP-L-rhamnose + 0.020253 dTTP + 0.0030965 FAD + 0.0030965 Fe2+ + 0.0030965 Fe3+ + 0.21909 L-glutamine + 0.21909 L-glutamate + 0.50987 Glycine + 0.0030965 Reduced glutathione + 0.13541 GTP + 35.5403 H2O + 0.079264 L-histidine + 0.2418 L-isoleucine + 0.0030965 potassium + 0.02504 KDO(2)-lipid IV(A) with laurate + 0.37539 L-leucine + 0.28544 L-lysine + 0.1278 L-methionine + 0.0030965 magnesium + 0.0030965 Mn2+ + 0.0030965 Menaquinone 8 + 0.0030965 NAD+ + 0.0030965 NADP+ + 0.010648 phosphatidylethanolamine (dioctadecanoyl, n-C18:0) + 0.010648 Phosphatidylethanolamine (14-methyl-hexadecanoyl, anteiso-C17) + 0.010648 Phosphatidylethanolamine (15-methyl-hexadecanoyl, iso-C17) + 0.010648 Phosphatidylglycerol (dioctadecanoyl, n-C18:0) + 0.010648 Phosphatidylglycerol (14-methyl-hexadecanoyl, anteiso-C17) + 0.010648 Phosphatidylglycerol (15-methyl-hexadecanoyl, iso-C17) + 0.15452 L-phenylalanine + 0.0030965 Protoheme + 0.18435 L-proline + Protein biosynthesis + 0.0030965 Putrescine + 0.0030965 Pyridoxal 5-phosphate + 0.0030965 Ubiquinone-8 + 0.0030965 Riboflavin + RNA transcription + 0.17946 L-serine + 0.0030965 Siroheme + 0.0030965 sulfate + 0.0030965 Spermidine + 0.0030965 5,6,7,8-Tetrahydrofolate + 0.0030965 Thiamine diphosphate + 0.21107 L-threonine + 0.047202 L-tryptophan + 0.12068 L-tyrosine + 0.025011 Undecaprenyl diphosphate + 0.090832 UTP + 0.35223 L-valine + 0.0030965 Zinc -> 0.025011 Peptidoglycan polymer (n-1 subunits) + 40 ADP + 0.0030965 apoprotein + Produced biomass + 0.0030965 Cobinamide + 0.0030965 5,6-Dimethylbenzimidazole + 40 H+ + 39.9969 phosphate + 0.48461 Diphosphate  (cytosol)

Genes: BUC21_RS03035, BUC21_RS08845, BUC21_RS05205, BUC21_RS12430